beta-Alanine metabolism - Brachybacterium vulturis
KEGG pathway brz00410
Organism: Brachybacterium vulturis (Prokaryotes > Bacteria > Actinomycetota > Brachybacterium)
Projected from a reference pathway through KEGG orthologs, so not all of it need apply to this organism.
Only part of this genome's gene assignments is listed here.
Class: Metabolism > Metabolism of other amino acids

Reactions:
* Propanoyl-CoA <=> Propenoyl-CoA. Propanoyl-CoA + Oxygen <=> Propenoyl-CoA + Hydrogen peroxide (R12356, EC 1.3.3.6). Catalysed by acyl-CoA oxidase: CFK38_07030.
* 3-Oxopropanoate => Acetyl-CoA. 3-Oxopropanoate + CoA + NAD+ <=> Acetyl-CoA + CO2 + NADH + H+ (R00705, EC 1.2.1.18, 1.2.1.27). Catalysed by malonate-semialdehyde dehydrogenase (acetylating) / methylmalonate-semialdehyde dehydrogenase: mmsA (CFK38_02290).
* 3-Oxopropanoate => Acetyl-CoA. 3-Oxopropanoate + CoA + NADP+ <=> Acetyl-CoA + CO2 + NADPH + H+ (R00706, EC 1.2.1.18). Catalysed by malonate-semialdehyde dehydrogenase (acetylating) / methylmalonate-semialdehyde dehydrogenase: mmsA.
* beta-Alanine => Pantothenate. ATP + (R)-Pantoate + beta-Alanine <=> AMP + Diphosphate + Pantothenate (R02473, EC 6.3.2.1). Catalysed by pantoate--beta-alanine ligase: panC (CFK38_13080).
* L-Aspartate => beta-Alanine. L-Aspartate <=> beta-Alanine + CO2 (R00489, EC 4.1.1.11). Catalysed by aspartate 1-decarboxylase: CFK38_13235.
* 3-Aminopropanal => beta-Alanine. 3-Aminopropanal + NAD+ + H2O <=> beta-Alanine + NADH + H+ (R00904, EC 1.2.1.3). Catalysed by aldehyde dehydrogenase (NAD+): CFK38_01390.
* 4-Aminobutyraldehyde => 4-Aminobutanoate. 4-Aminobutyraldehyde + NAD+ + H2O <=> 4-Aminobutanoate + NADH + H+ (R02549, EC 1.2.1.3). Catalysed by aldehyde dehydrogenase (NAD+): CFK38_01390.
